Organism: Neoundibacterium piscinae. Proteins placed by automatic annotation (unreviewed entries).

Sub-pathway: FMN from riboflavin (ATP route)
Step 1 of 1: riboflavin kinase (EC 2.7.1.26); FAD synthase (EC 2.7.7.2). Genes: EJG51_004190 (A0A6M4A3P3)
  riboflavin + ATP = FMN + ADP + H(+) [RHEA:14357]
  FMN + ATP + H(+) = FAD + diphosphate [RHEA:17237]

Pathway: FMN biosynthesis (cofactor biosynthesis) in Neoundibacterium piscinae.
